Organism: Oryza australiensis

Inferred computationally, by protein orthology, from the curated rice pathway; names of forms and residue numbers follow that pathway's proteins.

Steps in order:

1. Cyanate lyase
Equation: HCO3- + cyanate + H+ → CO2 + carbamate
Takes place in: cytosol
Enzyme or catalyst: Homologues of Cyanate hydratase (LOC_Os10g33270), cyanate hydratase activity (EC 4.2.1.104)
Where:
  HCO3- = hydrogencarbonate
  Homologues of Cyanate hydratase (LOC_Os10g33270) = any of AuLcomp3032_c0_seq1, AuLcomp3033_c0_seq1
Leads to: step 2

2. carbonic anhydrase
Equation: CO2 + H2O → HCO3-
Takes place in: cytosol
Enzyme or catalyst: carbonate dehydratase, carbonate dehydratase activity (EC 4.2.1.1)
Where:
  carbonate dehydratase = any of Homologues of bifunctional monodehydroascorbate reductase and carbonic anhydrasenectarin-3 precursor (LOC_OS02G33030), Homologues of carbonic anhydrase (LOC_OS01G45274), Homologues of carbonic anhydrase (LOC_OS09G28910)
  Homologues of bifunctional monodehydroascorbate reductase and carbonic anhydrasenectarin-3 precursor (LOC_OS02G33030) = any of AuLcomp5514_c0_seq1, AuLcomp9313_c0_seq1, AuLcomp9312_c0_seq2, AuLcomp9312_c0_seq1, AuLcomp5513_c0_seq1, AuLcomp9313_c0_seq2
  Homologues of carbonic anhydrase (LOC_OS01G45274) = any of AuLcomp20_c0_seq1, AuLcomp21_c0_seq1
  Homologues of carbonic anhydrase (LOC_OS09G28910) = any of AuLcomp6151_c0_seq1, AuLcomp6152_c0_seq1

Participating genes (12): AuLcomp20_c0_seq1, AuLcomp21_c0_seq1, AuLcomp3032_c0_seq1, AuLcomp3033_c0_seq1, AuLcomp5513_c0_seq1, AuLcomp5514_c0_seq1, AuLcomp6151_c0_seq1, AuLcomp6152_c0_seq1, AuLcomp9312_c0_seq1, AuLcomp9312_c0_seq2, AuLcomp9313_c0_seq1, AuLcomp9313_c0_seq2

Pathway: Cyanate degradation
Plant Reactome R-OAU-1119586; GO: cyanate catabolic process (GO:0009440)

Part of: Inorganic nutrients metabolism